# Protein homeostasis > ubiquitin-proteasome system > ubiquitin-fold protein conjugation > ubiquitin conjugation (ubiquitylation) > ubiquitin-activating E1 protein (UBA)

Organism: Pisum sativum
Source: MapMan bin assignment (PLAZA 5.0)

Genes assigned to this bin (2):
- Psat2g055360
- Psat5g157080

Identifier: 19.2.2.1.2
Parent bin: Protein homeostasis > ubiquitin-proteasome system > ubiquitin-fold protein conjugation > ubiquitin conjugation (ubiquitylation)
